Dimethylallyl diphosphate biosynthesis in Oceanospirillum linum

Class: Isoprenoid biosynthesis. Proteins placed by automatic annotation (unreviewed entries).

Sub-pathway: dimethylallyl diphosphate from (2E)-4-hydroxy-3-methylbutenyl diphosphate
Step 1 of 1: 4-hydroxy-3-methylbut-2-enyl diphosphate reductase (EC 1.17.7.4). Genes: ispH (BTA35_0209070, A0A1T1HC35)
  isopentenyl diphosphate + 2 oxidized [2Fe-2S]-[ferredoxin] + H2O = (2E)-4-hydroxy-3-methylbut-2-enyl diphosphate + 2 reduced [2Fe-2S]-[ferredoxin] + 2 H(+) [RHEA:24488]
  dimethylallyl diphosphate + 2 oxidized [2Fe-2S]-[ferredoxin] + H2O = (2E)-4-hydroxy-3-methylbut-2-enyl diphosphate + 2 reduced [2Fe-2S]-[ferredoxin] + 2 H(+) [RHEA:24825]
